# Spliceosome - Vigna unguiculata (cowpea)
KEGG pathway vun03040
Organism: Vigna unguiculata (cowpea) (Eukaryotes > Plants > Eudicots > Pea family)
Genes are placed on KEGG's reference pathway by orthology. The organism may not use every step.
Class: Genetic Information Processing > Transcription

After transcription, eukaryotic mRNA precursors contain protein-coding exons and noncoding introns. In the following splicing, introns are excised and exons are joined by a macromolecular complex, the spliceosome. The standard spliceosome is made up of five small nuclear ribonucleoproteins (snRNPs), U1, U2, U4, U5, and U6 snRNPs, and several spliceosome-associated proteins (SAPs). Spliceosomes are not a simple stable complex, but a dynamic family of particles that assemble on the mRNA precursor and help fold it into a conformation that allows transesterification to proceed. Various spliceosome forms (e.g. A-, B- and C-complexes) have been identified.

Genes:
114164902: U1 spliceosomal RNA [K14276]
114167961: U1 spliceosomal RNA [K14276]
114170861: U1 spliceosomal RNA [K14276]
114170862: U1 spliceosomal RNA [K14276]
114170863: U1 spliceosomal RNA [K14276]
114174743: U1 spliceosomal RNA [K14276]
114186372: U1 spliceosomal RNA [K14276]
114186383: U1 spliceosomal RNA [K14276]
114186393: U1 spliceosomal RNA [K14276]
114186394: U1 spliceosomal RNA [K14276]
114186395: U1 spliceosomal RNA [K14276]
114186422: U1 spliceosomal RNA [K14276]
114186433: U1 spliceosomal RNA [K14276]
114189268: U1 spliceosomal RNA [K14276]
114189269: U1 spliceosomal RNA [K14276]
114189271: U1 spliceosomal RNA [K14276]
114189273: U1 spliceosomal RNA [K14276]
114189274: U1 spliceosomal RNA [K14276]
114189276: U1 spliceosomal RNA [K14276]
114189277: U1 spliceosomal RNA [K14276]
114189285: U1 spliceosomal RNA [K14276]
114189286: U1 spliceosomal RNA [K14276]
114189297: U1 spliceosomal RNA [K14276]
114189310: U1 spliceosomal RNA [K14276]
114189321: U1 spliceosomal RNA [K14276]
114189331: U1 spliceosomal RNA [K14276]
114189333: U1 spliceosomal RNA [K14276]
114189334: U1 spliceosomal RNA [K14276]
114189335: U1 spliceosomal RNA [K14276]
114189336: U1 spliceosomal RNA [K14276]
114189337: U1 spliceosomal RNA [K14276]
114189338: U1 spliceosomal RNA [K14276]
114189339: U1 spliceosomal RNA [K14276]
114189340: U1 spliceosomal RNA [K14276]
114189341: U1 spliceosomal RNA [K14276]
114189342: U1 spliceosomal RNA [K14276]
114189343: U1 spliceosomal RNA [K14276]
114189344: U1 spliceosomal RNA [K14276]
114189345: U1 spliceosomal RNA [K14276]
114189346: U1 spliceosomal RNA [K14276]
114189347: U1 spliceosomal RNA [K14276]
114189348: U1 spliceosomal RNA [K14276]
114189349: U1 spliceosomal RNA [K14276]
114189350: U1 spliceosomal RNA [K14276]
114189351: U1 spliceosomal RNA [K14276]
114189352: U1 spliceosomal RNA [K14276]
114189353: U1 spliceosomal RNA [K14276]
114189354: U1 spliceosomal RNA [K14276]
114189355: U1 spliceosomal RNA [K14276]
114189356: U1 spliceosomal RNA [K14276]
114189357: U1 spliceosomal RNA [K14276]
114189358: U1 spliceosomal RNA [K14276]
114189359: U1 spliceosomal RNA [K14276]
114189360: U1 spliceosomal RNA [K14276]
114189361: U1 spliceosomal RNA [K14276]
114189362: U1 spliceosomal RNA [K14276]
114189363: U1 spliceosomal RNA [K14276]
114189364: U1 spliceosomal RNA [K14276]
114189365: U1 spliceosomal RNA [K14276]
114189366: U1 spliceosomal RNA [K14276]
114189367: U1 spliceosomal RNA [K14276]
114189368: U1 spliceosomal RNA [K14276]
114189369: U1 spliceosomal RNA [K14276]
114189370: U1 spliceosomal RNA [K14276]
114189371: U1 spliceosomal RNA [K14276]
114189372: U1 spliceosomal RNA [K14276]
114189374: U1 spliceosomal RNA [K14276]
114189375: U1 spliceosomal RNA [K14276]
114192830: U1 spliceosomal RNA [K14276]
114195712: U1 spliceosomal RNA [K14276]
114165488: U2 spliceosomal RNA [K14277]
114170865: U2 spliceosomal RNA [K14277]
114170866: U2 spliceosomal RNA [K14277]
114170867: U2 spliceosomal RNA [K14277]
114170868: U2 spliceosomal RNA [K14277]
114170870: U2 spliceosomal RNA [K14277]
114170872: U2 spliceosomal RNA [K14277]
114170873: U2 spliceosomal RNA [K14277]
114170874: U2 spliceosomal RNA [K14277]
114170875: U2 spliceosomal RNA [K14277]
114170876: U2 spliceosomal RNA [K14277]
114170877: U2 spliceosomal RNA [K14277]
114170878: U2 spliceosomal RNA [K14277]
114170879: U2 spliceosomal RNA [K14277]
114170880: U2 spliceosomal RNA [K14277]
114170881: U2 spliceosomal RNA [K14277]
114170883: U2 spliceosomal RNA [K14277]
114170884: U2 spliceosomal RNA [K14277]
114170886: U2 spliceosomal RNA [K14277]
114170887: U2 spliceosomal RNA [K14277]
114170889: U2 spliceosomal RNA [K14277]
114170890: U2 spliceosomal RNA [K14277]
114174746: U2 spliceosomal RNA [K14277]
114174747: U2 spliceosomal RNA [K14277]
114174748: U2 spliceosomal RNA [K14277]
114174749: U2 spliceosomal RNA [K14277]
114174750: U2 spliceosomal RNA [K14277]
114174751: U2 spliceosomal RNA [K14277]
114174752: U2 spliceosomal RNA [K14277]
114174753: U2 spliceosomal RNA [K14277]
114179985: U2 spliceosomal RNA [K14277]
114179996: U2 spliceosomal RNA [K14277]
114180009: U2 spliceosomal RNA [K14277]
114180018: U2 spliceosomal RNA [K14277]
114180019: U2 spliceosomal RNA [K14277]
114180020: U2 spliceosomal RNA [K14277]
114180025: U2 spliceosomal RNA [K14277]
114180037: U2 spliceosomal RNA [K14277]
114180049: U2 spliceosomal RNA [K14277]
114180060: U2 spliceosomal RNA [K14277]
114189289: U2 spliceosomal RNA [K14277]
114192843: U2 spliceosomal RNA [K14277]
114192853: U2 spliceosomal RNA [K14277]
114192864: U2 spliceosomal RNA [K14277]
114170895: U4 spliceosomal RNA [K14278]
114186398: U4 spliceosomal RNA [K14278]
114186399: U4 spliceosomal RNA [K14278]
114186400: U4 spliceosomal RNA [K14278]
114186401: U4 spliceosomal RNA [K14278]
114186402: U4 spliceosomal RNA [K14278]
114186403: U4 spliceosomal RNA [K14278]
114186404: U4 spliceosomal RNA [K14278]
114189290: U4 spliceosomal RNA [K14278]
114192833: U4 spliceosomal RNA [K14278]
114192867: U4 spliceosomal RNA [K14278]
114164903: U5 spliceosomal RNA [K14279]
114164904: U5 spliceosomal RNA [K14279]
114167963: U5 spliceosomal RNA [K14279]
114167964: U5 spliceosomal RNA [K14279]
114174754: U5 spliceosomal RNA [K14279]
114174756: U5 spliceosomal RNA [K14279]
114174757: U5 spliceosomal RNA [K14279]
114174758: U5 spliceosomal RNA [K14279]
114174759: U5 spliceosomal RNA [K14279]
114174760: U5 spliceosomal RNA [K14279]
114180026: U5 spliceosomal RNA [K14279]
114180027: U5 spliceosomal RNA [K14279]
114180028: U5 spliceosomal RNA [K14279]
114186406: U5 spliceosomal RNA [K14279]
114186407: U5 spliceosomal RNA [K14279]
114186408: U5 spliceosomal RNA [K14279]
114186409: U5 spliceosomal RNA [K14279]
114186411: U5 spliceosomal RNA [K14279]
114186412: U5 spliceosomal RNA [K14279]
114186413: U5 spliceosomal RNA [K14279]
114186414: U5 spliceosomal RNA [K14279]
114186415: U5 spliceosomal RNA [K14279]
114186416: U5 spliceosomal RNA [K14279]
114186417: U5 spliceosomal RNA [K14279]
114186418: U5 spliceosomal RNA [K14279]
114189291: U5 spliceosomal RNA [K14279]
114192834: U5 spliceosomal RNA [K14279]
114192835: U5 spliceosomal RNA [K14279]
114192836: U5 spliceosomal RNA [K14279]
114192837: U5 spliceosomal RNA [K14279]
114195723: U5 spliceosomal RNA [K14279]
114165476: U6 spliceosomal RNA [K14280]
114165483: U6 spliceosomal RNA [K14280]
114165492: U6 spliceosomal RNA [K14280]
114165495: U6 spliceosomal RNA [K14280]
114165501: U6 spliceosomal RNA [K14280]
114165506: U6 spliceosomal RNA [K14280]
114165512: U6 spliceosomal RNA [K14280]
114165518: U6 spliceosomal RNA [K14280]
114165523: U6 spliceosomal RNA [K14280]
114165530: U6 spliceosomal RNA [K14280]
114165538: U6 spliceosomal RNA [K14280]
114165541: U6 spliceosomal RNA [K14280]
114165550: U6 spliceosomal RNA [K14280]
114186419: U6 spliceosomal RNA [K14280]
114192838: U6 spliceosomal RNA [K14280]
114167710: DEAD-box ATP-dependent RNA helicase 42 [K12811; EC 5.6.2.7]
114162444: DEAD-box ATP-dependent RNA helicase 56-like isoform X1 [K12812; EC 5.6.2.7]
114166673: DEAD-box ATP-dependent RNA helicase 56 isoform X1 [K12812; EC 5.6.2.7]
114195616: DEAD-box ATP-dependent RNA helicase 56-like [K12812; EC 5.6.2.7]
114164620: pre-mRNA-splicing factor ATP-dependent RNA helicase DEAH1 isoform X1 [K12813; EC 5.6.2.6]
EMB3011 (114182984): pre-mRNA-splicing factor ATP-dependent RNA helicase DEAH7 [K12815; EC 5.6.2.6]
114184772: LOW QUALITY PROTEIN: pre-mRNA-splicing factor ATP-dependent RNA helicase DEAH7-like [K12815; EC 5.6.2.6]
114191939: pre-mRNA-processing factor 17 isoform X1 [K12816]
114187325: pre-mRNA-splicing factor 18 [K12817]
114173628: pre-mRNA-splicing factor ATP-dependent RNA helicase DEAH10 [K12818; EC 5.6.2.6]
114178479: probable pre-mRNA-splicing factor ATP-dependent RNA helicase DEAH4 [K12818; EC 5.6.2.6]
114187076: probable pre-mRNA-splicing factor ATP-dependent RNA helicase DEAH5 [K12818; EC 5.6.2.6]
114193294: ATP-dependent RNA helicase DEAH12, chloroplastic-like [K12818; EC 5.6.2.6]
114194750: probable pre-mRNA-splicing factor ATP-dependent RNA helicase DEAH5 [K12818; EC 5.6.2.6]
114163908: pre-mRNA-splicing factor SLU7-A-like [K12819]
114189069: pre-mRNA-splicing factor SLU7-A-like [K12819]
114185316: LOW QUALITY PROTEIN: probable pre-mRNA-splicing factor ATP-dependent RNA helicase DEAH2 [K12820; EC 5.6.2.6]
114190616: probable pre-mRNA-splicing factor ATP-dependent RNA helicase DEAH2 isoform X1 [K12820; EC 5.6.2.6]
SMB (114195286): small nuclear ribonucleoprotein-associated protein [K11086]
114176034: small nuclear ribonucleoprotein SmD1a-like [K11087]
114186353: small nuclear ribonucleoprotein SmD1a [K11087]
114168762: small nuclear ribonucleoprotein Sm D2-like [K11096]
114176409: small nuclear ribonucleoprotein Sm D2-like [K11096]
114176564: small nuclear ribonucleoprotein SmD3b-like [K11088]
114163611: small nuclear ribonucleoprotein E-like [K11097]
114176797: small nuclear ribonucleoprotein E-like [K11097]
114183869: small nuclear ribonucleoprotein E-like [K11097]
114162609: probable small nuclear ribonucleoprotein F isoform X1 [K11098]
114176547: probable small nuclear ribonucleoprotein F [K11098]
114173978: probable small nuclear ribonucleoprotein G [K11099]
U1-70K (114167409): LOW QUALITY PROTEIN: U1 small nuclear ribonucleoprotein 70 kDa [K11093]
U1A (114186787): U1 small nuclear ribonucleoprotein [K11091]
114189804: U1 small nuclear ribonucleoprotein C-like [K11095]
114190178: U1 small nuclear ribonucleoprotein C-like [K11095]
114190951: pre-mRNA-processing protein 40A-like isoform X1 [K12821]
PRP40A (114194145): pre-mRNA-processing protein 40A [K12821]
114173719: RNA-binding protein 25 isoform X1 [K12822]
RH20 (114167267): DEAD-box ATP-dependent RNA helicase 20 [K12823; EC 5.6.2.7]
114176819: DEAD-box ATP-dependent RNA helicase 20-like isoform X1 [K12823; EC 5.6.2.7]
114181511: DEAD-box ATP-dependent RNA helicase 46 [K12823; EC 5.6.2.7]
114186763: DEAD-box ATP-dependent RNA helicase 40 [K12823; EC 5.6.2.7]
114188719: DEAD-box ATP-dependent RNA helicase 20-like isoform X1 [K12823; EC 5.6.2.7]
PRP40C (114169353): pre-mRNA-processing protein 40C isoform X1 [K12824]
114187555: transcription initiation factor TFIID subunit 15b isoform X1 [K13098]
114195227: transcription initiation factor TFIID subunit 15b-like [K13098]
U2A' (114168335): U2 small nuclear ribonucleoprotein A' [K11092]
114193338: U2 small nuclear ribonucleoprotein B'' 2-like [K11094]
114192445: probable splicing factor 3A subunit 1 [K12825]
114182940: splicing factor 3A subunit 2 [K12826]
ATO (114164521): splicing factor SF3a60 homolog [K12827]
114187929: splicing factor 3B subunit 1 [K12828]
114188214: splicing factor 3B subunit 2 [K12829]
114163540: LOW QUALITY PROTEIN: splicing factor 3B subunit 3 [K12830]
114189934: spliceosome-associated protein 130 [K12830]
EMB2444 (114170046): splicing factor 3B subunit 4 [K12831]
114189922: splicing factor 3B subunit 4 [K12831]
114166073: uncharacterized protein At4g14342-like isoform X1 [K12832]
114176572: uncharacterized protein At4g14342 isoform X1 [K12832]
114195222: splicing factor 3B subunit 6-like protein [K12833]
114187143: PHD finger-like domain-containing protein 5B [K12834]
114184407: DEAD-box ATP-dependent RNA helicase 24 [K12835; EC 5.6.2.7]
114173314: splicing factor U2af small subunit A-like [K12836]
114185273: splicing factor U2af small subunit B-like [K12836]
114185952: splicing factor U2af small subunit B-like [K12836]
114177937: LOW QUALITY PROTEIN: splicing factor U2af large subunit B-like [K12837]
114190482: splicing factor U2af large subunit [K12837]
114178149: survival of motor neuron-related-splicing factor 30 [K12839]
DRT111 (114179168): DNA-damage-repair/toleration protein DRT111, chloroplastic [K12840]
RRC1 (114176495): protein RRC1 isoform X1 [K12842]
114174428: sm-like protein LSM2 [K12621]
114174434: sm-like protein LSM2 [K12621]
114181805: sm-like protein LSM3A [K12622]
114176619: probable U6 snRNA-associated Sm-like protein LSm4 isoform X1 [K12623]
EMB1644 (114190372): probable U6 snRNA-associated Sm-like protein LSm4 isoform X1 [K12623]
SAD1 (114177088): sm-like protein LSM5 [K12624]
114183860: sm-like protein LSM6A [K12625]
EMB2816 (114176544): sm-like protein LSM7 [K12626]
LSM8 (114194343): sm-like protein LSM8 [K12627]
114172970: protein RDM16-like isoform X1 [K12843]
114190805: protein RDM16-like isoform X1 [K12843]
LIS (114190624): U4/U6 small nuclear ribonucleoprotein PRP4-like protein [K12662]
114168312: peptidyl-prolyl cis-trans isomerase CYP22 [K09567; EC 5.2.1.8]
114182286: U4/U6 small nuclear ribonucleoprotein Prp31 homolog isoform X1 [K12844]
114185464: U4/U6 small nuclear ribonucleoprotein Prp31 homolog [K12844]
114177103: NHP2-like protein 1 [K12845]
114193466: NHP2-like protein 1 [K12845]
114179751: RNA-binding protein 25 [K12846]
114194703: U4/U6.U5 tri-snRNP-associated protein 2-like [K12847]
114169921: SART-1 family protein DOT2-like [K11984]
114169941: SART-1 family protein DOT2-like [K11984]
114170686: SART-1 family protein DOT2-like [K11984]
114175652: zinc finger matrin-type protein 2 [K12848]
114191489: pre-mRNA-splicing factor 38 [K12849]
ATSRL1 (114193447): pre-mRNA splicing factor SR-like 1 isoform X1 [K12850]
114177725: 110 kDa U5 small nuclear ribonucleoprotein component CLO [K12852]
EMB1507 (114163584): DExH-box ATP-dependent RNA helicase DExH12 [K12854; EC 5.6.2.6]
EMB2770 (114184916): protein STABILIZED1 [K12855]
SUS2 (114185872): pre-mRNA-processing-splicing factor 8A [K12856]
114193019: U5 small nuclear ribonucleoprotein 40 kDa protein [K12857]
114175945: DEAD-box ATP-dependent RNA helicase 21 [K12858; EC 5.6.2.7]
114168141: thioredoxin-like protein YLS8 [K12859]
114174285: thioredoxin-like protein YLS8 [K12859]
MAC3B (114191988): pre-mRNA-processing factor 19 [K10599; EC 2.3.2.27]
CDC5 (114181535): cell division cycle 5-like protein [K12860]
MOS4 (114176130): pre-mRNA-splicing factor SPF27 homolog [K12861]
PRL1 (114164644): protein pleiotropic regulatory locus 1 [K12862]
EMB2769 (114175949): protein CWC15 homolog [K12863]
114187343: beta-catenin-like protein 1 isoform X1 [K12864]
114165904: heat shock 70 kDa protein-like [K03283]
114166970: probable mediator of RNA polymerase II transcription subunit 37c [K03283]
114167046: heat shock 70 kDa protein 18-like isoform X1 [K03283]
114169933: heat shock cognate 70 kDa protein 2 [K03283]
114173338: probable mediator of RNA polymerase II transcription subunit 37c isoform X1 [K03283]
114173774: heat shock cognate 70 kDa protein 2-like [K03283]
114176677: heat shock 70 kDa protein [K03283]
114183522: probable mediator of RNA polymerase II transcription subunit 37c [K03283]
114184936: heat shock cognate 70 kDa protein 2-like [K03283]
114185030: probable mediator of RNA polymerase II transcription subunit 37c [K03283]
114185031: heat shock cognate 70 kDa protein-like [K03283]
114185579: heat shock cognate 70 kDa protein 2-like [K03283]
114185580: heat shock cognate 70 kDa protein-like [K03283]
114185895: probable mediator of RNA polymerase II transcription subunit 37c [K03283]
114186878: probable mediator of RNA polymerase II transcription subunit 37c [K03283]
CPHSC70-1 (114186949): stromal 70 kDa heat shock-related protein, chloroplastic [K03283]
114187275: probable mediator of RNA polymerase II transcription subunit 37c [K03283]
114187276: probable mediator of RNA polymerase II transcription subunit 37c [K03283]
114187590: heat shock 70 kDa protein-like [K03283]
114187591: heat shock 70 kDa protein-like [K03283]
114191738: heat shock cognate 70 kDa protein 2-like [K03283]
114167130: uncharacterized protein LOC114167130 isoform X1 [K12865]
114169174: SNW/SKI-interacting protein A-like [K06063]
114181842: SNW/SKI-interacting protein A-like [K06063]
114187836: pre-mRNA-splicing factor SYF1 [K12867]
114192367: pre-mRNA-splicing factor syf2 [K12868]
114173693: crooked neck-like protein 1 [K12869]
114193345: pre-mRNA-splicing factor ISY1 homolog [K12870]
114172931: peptidyl-prolyl cis-trans isomerase CYP18-2 [K12733; EC 5.2.1.8]
114190389: coiled-coil domain-containing protein 12 [K12871]
114187868: zinc finger CCCH domain-containing protein 40-like [K12872]
114194485: zinc finger CCCH domain-containing protein 40-like [K12872]
114181743: protein BUD31 homolog 2 isoform X1 [K12873]
114193281: protein BUD31 homolog 2 [K12873]
EMB2765 (114173784): RNA helicase aquarius [K12874]
114175829: apoptotic chromatin condensation inducer in the nucleus [K12875]
EIF4A-III (114163956): eukaryotic initiation factor 4A-3 [K13025; EC 5.6.2.7]
Y14 (114173816): RNA-binding protein Y14 [K12876]
114165059: protein mago nashi homolog [K12877]
114187136: protein mago nashi homolog [K12877]
THO1 (114188485): THO complex subunit 1 [K12878]
THO2 (114177081): THO complex subunit 2 [K12879]
TEX1 (114188712): THO complex subunit 3 [K12880]
114184140: THO complex subunit 4B-like [K12881]
114184878: THO complex subunit 4A [K12881]
ALY4 (114185115): THO complex subunit 4D [K12881]
ABH1 (114184971): nuclear cap-binding protein subunit 1 [K12882]
CBP20 (114183033): nuclear cap-binding protein subunit 2 [K12883]
114169313: UBP1-associated protein 2C [K12741]
114178441: UBP1-associated protein 2C-like [K12741]
114178575: glycine-rich RNA-binding protein 2, mitochondrial-like [K12741]
114181908: UBP1-associated protein 2A-like [K12741]
114182964: glycine-rich RNA-binding protein 2, mitochondrial-like [K12741]
114185305: heterogeneous nuclear ribonucleoprotein 1 [K12741]
114185608: glycine-rich RNA-binding protein 3, mitochondrial [K12741]
114187270: heterogeneous nuclear ribonucleoprotein A3 [K12741]
114192743: UBP1-associated protein 2C-like [K12741]
UBA2A (114194561): UBP1-associated protein 2A [K12741]
114195263: UBP1-associated protein 2B-like [K12741]
SR34A (114164586): serine/arginine-rich splicing factor SR34A [K12890]
114180327: LOW QUALITY PROTEIN: serine/arginine-rich-splicing factor SR34-like [K12890]
114192643: serine/arginine-rich splicing factor SR30-like [K12890]
SC35 (114178194): serine/arginine-rich splicing factor SC35 [K12891]
114166850: serine/arginine-rich splicing factor RS31 isoform X1 [K12893]
114167180: serine/arginine-rich splicing factor RS41-like isoform X1 [K12893]
114191098: serine/arginine-rich splicing factor RS40-like isoform X1 [K12893]
114186147: serine/arginine-rich splicing factor RS2Z32-like isoform X1 [K12896]
114187240: LOW QUALITY PROTEIN: serine/arginine-rich splicing factor RS2Z32-like [K12896]
RSZ22 (114194644): serine/arginine-rich splicing factor RSZ22 isoform X1 [K12896]
114173898: serine/arginine-rich splicing factor SR45a [K12897]
SCL28 (114178646): serine/arginine-rich SC35-like splicing factor SCL28 [K12900]
114189599: serine/arginine-rich SC35-like splicing factor SCL33 isoform X1 [K12900]
SCL33 (114193463): serine/arginine-rich SC35-like splicing factor SCL33 isoform X1 [K12900]
SCL30 (114195556): serine/arginine-rich SC35-like splicing factor SCL30 [K12900]
